Hypertrophic cardiomyopathy - Heterocephalus glaber (naked mole-rat)
KEGG pathway hgl05410
Organism: Heterocephalus glaber (naked mole-rat) (Eukaryotes > Animals > Mammals > Rodents)
Genes are placed on KEGG's reference pathway by orthology. The organism may not use every step.
Class: Human Diseases > Cardiovascular disease

## Interactions and regulation (reference wiring, genes placed by orthology)
Lama1/Lama2 binds Dag1.
Dag1 binds Dag1.
Dag1 binds Dmd.
Dmd binds Actg1/Actb.
Itgb1 group (Itgb1, Itgb3, Itgb4, Itgb5, Itgb6, Itgb7, Itgb8) binds Actg1/Actb.
Sspn binds the complex of Sgcd + Sgcg/Sgcz + Sgcb + Sgca/Sgce.
Dtna binds the complex of Snta1/Sntb1/Sntb2 + Nos1 + Dmd.
Cav3 binds Nos1.
Tnnc1 binds Tnni3 and Tnnt2.
Tnnt2 binds Tnni3 and Tpm1 group (Tpm1, Tpm2, Tpm3, Tpm4, LOC101713035, LOC101721424).
Tnni3 binds Actc1.
Actc1 binds Tpm1 group and Myh7/Myh6.
Myh7/Myh6 binds Myl3 and Myl2/LOC101714346.
Mybpc3 binds Myh7/Myh6.

## Genes
Ace (101701835): angiotensin I converting enzyme [K01283; EC 3.4.15.1]
101703133: angiotensin-converting enzyme-like [K01283; EC 3.4.15.1]
Tnf (101718432): tumor necrosis factor [K03156]
Cacna1c (101717129): calcium voltage-gated channel subunit alpha1 C [K04850]
Cacna1d (101714832): calcium voltage-gated channel subunit alpha1 D [K04851]
Cacna1f (101722090): calcium voltage-gated channel subunit alpha1 F [K04853]
Cacna1s (101726232): calcium voltage-gated channel subunit alpha1 S [K04857]
Cacna2d1 (101708369): calcium voltage-gated channel auxiliary subunit alpha2delta 1 [K04858]
Cacna2d2 (101710707): calcium voltage-gated channel auxiliary subunit alpha2delta 2 [K04859]
Cacna2d3 (101712827): calcium voltage-gated channel auxiliary subunit alpha2delta 3 [K04860]
Cacna2d4 (101705589): calcium voltage-gated channel auxiliary subunit alpha2delta 4 [K04861]
Cacnb1 (101714578): calcium voltage-gated channel auxiliary subunit beta 1 [K04862]
Cacnb2 (101713647): calcium voltage-gated channel auxiliary subunit beta 2 [K04863]
Cacnb3 (101696342): calcium voltage-gated channel auxiliary subunit beta 3 [K04864]
Cacnb4 (101723713): calcium voltage-gated channel auxiliary subunit beta 4 [K04865]
Cacng1 (101714630): calcium voltage-gated channel auxiliary subunit gamma 1 [K04866]
Cacng2 (101700752): calcium voltage-gated channel auxiliary subunit gamma 2 [K04867]
Cacng3 (101723508): calcium voltage-gated channel auxiliary subunit gamma 3 [K04868]
Cacng4 (101714984): calcium voltage-gated channel auxiliary subunit gamma 4 [K04869]
Cacng5 (101715359): calcium voltage-gated channel auxiliary subunit gamma 5 [K04870]
Cacng6 (101722990): calcium voltage-gated channel auxiliary subunit gamma 6 [K04871]
Cacng7 (101697969): calcium voltage-gated channel auxiliary subunit gamma 7 [K04872]
Cacng8 (101723340): calcium voltage-gated channel auxiliary subunit gamma 8 [K04873]
Ryr2 (101703865): ryanodine receptor 2 [K04962]
Il6 (101702602): interleukin 6 [K05405]
Igf1 (101707684): insulin like growth factor 1 [K05459]
Lama1 (101717328): laminin, alpha 1/2 [K05637]
Lama2 (101725515): laminin, alpha 1/2 [K05637]
Actg1 (101702483): actin gamma 1 [K05692]
Actb (101717255): actin beta [K05692]
Itgb1 (101711253): integrin subunit beta 1 [K05719]
Slc8a3 (101700465): solute carrier family 8 member A3 [K05849]
Slc8a2 (101708998): solute carrier family 8 member A2 [K05849]
Slc8a1 (101711105): solute carrier family 8 member A1 [K05849]
Atp2a1 (101716306): ATPase sarcoplasmic/endoplasmic reticulum Ca2+ transporting 1 [K05853; EC 7.2.2.10]
Atp2a2 (101720630): ATPase sarcoplasmic/endoplasmic reticulum Ca2+ transporting 2 [K05853; EC 7.2.2.10]
Atp2a3 (101726683): ATPase sarcoplasmic/endoplasmic reticulum Ca2+ transporting 3 [K05853; EC 7.2.2.10]
Tnnc1 (101702386): troponin C1, slow skeletal and cardiac type [K05865]
Dag1 (101714190): dystroglycan 1 [K06265]
Itga2b (101714332): integrin subunit alpha 2b [K06476]
Itga1 (101703242): integrin subunit alpha 1 [K06480]
Itga2 (101702532): integrin subunit alpha 2 [K06481]
Itga3 (101699399): integrin subunit alpha 3 [K06482]
Itga4 (101709723): integrin subunit alpha 4 [K06483]
Itga5 (101714885): integrin subunit alpha 5 [K06484]
Itga6 (101705215): integrin subunit alpha 6 [K06485]
Itgav (101717672): integrin subunit alpha V [K06487]
Itgb3 (101715910): integrin subunit beta 3 [K06493]
Itgb4 (101697313): integrin subunit beta 4 [K06525]
Itga7 (101702836): integrin subunit alpha 7 [K06583]
Itga8 (101724376): integrin subunit alpha 8 [K06584]
Itga9 (101717104): integrin subunit alpha 9 [K06585]
Itga10 (101701994): integrin subunit alpha 10 [K06586]
Itga11 (101710116): integrin subunit alpha 11 [K06587]
Itgb5 (101702445): integrin subunit beta 5 [K06588]
Itgb6 (101701540): integrin subunit beta 6 [K06589]
Itgb7 (101719620): integrin subunit beta 7 [K06590]
Itgb8 (101703316): integrin subunit beta 8 [K06591]
Prkaa2 (101698482): protein kinase AMP-activated catalytic subunit alpha 2 [K07198; EC 2.7.11.31]
Prkaa1 (101722998): protein kinase AMP-activated catalytic subunit alpha 1 [K07198; EC 2.7.11.31]
Prkab1 (101705863): protein kinase AMP-activated non-catalytic subunit beta 1 [K07199]
Prkab2 (101720100): protein kinase AMP-activated non-catalytic subunit beta 2 [K07199]
Prkag2 (101699641): protein kinase AMP-activated non-catalytic subunit gamma 2 [K07200]
Prkag3 (101699667): protein kinase AMP-activated non-catalytic subunit gamma 3 [K07200]
Prkag1 (101721085): protein kinase AMP-activated non-catalytic subunit gamma 1 [K07200]
Des (101716469): desmin [K07610]
Tpm3 (101701017): tropomyosin 3 [K09290]
LOC101713035 (101713035): tropomyosin alpha-3 chain [K09290]
Agt (101717217): angiotensinogen [K09821]
Myl2 (101713909): myosin light chain 2 [K10351]
LOC101714346 (101714346): myosin regulatory light chain 2, ventricular/cardiac muscle isoform-like [K10351]
Dmd (101715920): dystrophin [K10366]
Tpm1 (101714552): tropomyosin 1 (alpha) [K10373]
Tpm2 (101720780): tropomyosin 2 (beta) [K10374]
Tpm4 (101709758): tropomyosin 4 [K10375]
LOC101721424 (101721424): tropomyosin alpha-4 chain [K10375]
Tnni3 (101711288): troponin I3, cardiac type [K12044]
Tnnt2 (101722846): troponin T2, cardiac type [K12045]
Actc1 (101723544): actin, alpha, cardiac muscle 1 [K12314]
Sgcd (101712896): delta-sarcoglycan [K12563]
Sgcg (101700577): gamma-sarcoglycan [K12564]
Sgca (101702821): alpha-sarcoglycan [K12565]
Sgcb (101704913): beta-sarcoglycan [K12566]
Ttn (101717863): titin [K12567; EC 2.7.11.1]
Mybpc3 (101708550): myosin-binding protein C, cardiac-type [K12568]
Emd (101700947): emerin [K12569]
Lmna (101704567): lamin A/C [K12641]
Myl3 (101716754): myosin light chain 3 [K12749]
Cav3 (101716522): caveolin 3 [K12959]
Nos1 (101711993): nitric oxide synthase 1 [K13240; EC 1.14.13.39]
Tgfb1 (101704230): transforming growth factor beta 1 [K13375]
Tgfb2 (101707457): transforming growth factor beta 2 [K13376]
Tgfb3 (101712904): transforming growth factor beta 3 [K13377]
Edn1 (101724063): endothelin 1 [K16366]
Myh7 (101707190): myosin-7 [K17751]
Myh6 (101707554): myosin-6 [K17751]
Sspn (101717409): sarcospan [K22194]
Snta1 (101721241): alpha-syntrophin [K24063]
Sntb1 (101715580): beta-syntrophin [K24064]
Sntb2 (101717267): beta-syntrophin [K24064]
Dtna (101702677): dystrobrevin alpha [K26998]
Sgce (101723078): epsilon-sarcoglycan [K27061]
Sgcz (101713331): zeta-sarcoglycan [K27062]
